MapMan bin: Redox homeostasis > glutathione-based redox regulation > glutathione S-transferase activities > class tau glutathione S-transferase
Species: Sequoiadendron giganteum
Database: MapMan bin assignment (PLAZA 5.0)
Identifier: 10.3.3.3
Parent bin: Redox homeostasis > glutathione-based redox regulation > glutathione S-transferase activities

Genes assigned to this bin (59):
SEGI_00524, SEGI_01308, SEGI_01538, SEGI_02046, SEGI_04754, SEGI_05422, SEGI_05814, SEGI_07549, SEGI_07989, SEGI_08411, SEGI_09414, SEGI_10119, SEGI_10398, SEGI_11339, SEGI_11530, SEGI_11552, SEGI_11570, SEGI_13085, SEGI_13104, SEGI_13730, SEGI_14352, SEGI_15092, SEGI_15420, SEGI_16523, SEGI_17137,
SEGI_17866, SEGI_18560, SEGI_18678, SEGI_20830, SEGI_21092, SEGI_21578, SEGI_21760, SEGI_23395, SEGI_23483, SEGI_24208, SEGI_24381, SEGI_24763, SEGI_24853, SEGI_24945, SEGI_25643, SEGI_25933, SEGI_28152, SEGI_29551, SEGI_30320, SEGI_31847, SEGI_31991, SEGI_32480, SEGI_34439, SEGI_34832, SEGI_37219,
SEGI_37702, SEGI_37803, SEGI_37863, SEGI_38322, SEGI_38538, SEGI_39184, SEGI_39252, SEGI_39629, SEGI_40074
